tetrahydrofolate salvage from 5,10-methenyltetrahydrofolate

Organism: Oryza meridionalis
Source: OmeridionalisCyc enzyme list, placed on PMN pathways by enzyme name (computationally predicted pathway/genome database)

Reactions in order:
1. a 5,10-methenyltetrahydrofolate + H2O <=> an N10-formyltetrahydrofolate + H+ (EC 3.5.4.9; METHENYLTHFCYCLOHYDRO-RXN)
   enzyme: methenyltetrahydrofolate cyclohydrolase, encoded by OMERI03G18180, OMERI05G03500, OMERI02G00920
2. an N10-formyltetrahydrofolate + N1-(5-phospho-β-D-ribosyl)glycinamide => a tetrahydrofolate + N2-formyl-N1-(5-phospho-β-D-ribosyl)glycinamide + H+ (EC 2.1.2.2; GART-RXN)
   enzyme: phosphoribosylglycinamide formyltransferase, encoded by OMERI06G17160, OMERI05G08310

Genes (5): OMERI03G18180, OMERI05G03500, OMERI02G00920, OMERI06G17160, OMERI05G08310

Identifier: PWY-6613
Synonyms: folic acid salvage; folate salvage; THF salvage
Pathway class: Folate Biosynthesis
Linked pathways: 5,6,7,8-tetrahydrofolate -> folate polyglutamylation
Evidence in the reference record: experimental

Summary (from the reference record of this pathway):
General Background

Tetrahydrofolate (vitamin B9) and its derivatives, commonly termed folates, are essential cofactors that facilitate the transfer of one-carbon units from donor molecules into important biosynthetic pathways leading to methionine, purine, and pyrimidine biosynthesis. Folates also mediate the interconversion of serine and glycine, play a role in histidine catabolism [PMID 11001804], and in plants are also involved in photorespiration, amino acid metabolism and chloroplastic protein biosynthesis [PMID 11960743] [PMID 12644692].

Folates are abundant in green leaves, and folic acid was initially isolated from a large amount (four tons) of spinach leaves. The name folate is derived from the Latin folium (leaf) [PMID 3067148].

Folates are modified by the addition of glutamate moieties conjugated one to another via a series of γ-glutamyl links to form an oligo-γ-glutamyl tail. The polyglutamylated forms are usually preferred by the enzymes that use folates since the turnover rate of those compounds is markedly increased [PMID 9190084]. In addition, in eukaryotic cells the glutamylated forms of folate facilitate the retention of the vitamin within the cell and its subcellular compartments [PMID 1916088].

tetrahydropteroyl mono-L-glutamate (H4PteGlu1) is merely the parent structure of this large family of coenzymes. Members of the family differ in the oxidation state of the pteridine ring, the character of the one-carbon substituent at the N5 and N10 positions (see folate transformations I), and the number of conjugated glutamate residues (see folate polyglutamylation).

About This Pathway

While plants and many microorganisms can synthesize folate coenzymes by the de novo synthesis pathway (see superpathway of tetrahydrofolate biosynthesis), many of them are also capable of salvaging folate from different varieties, such as the 5,10-methenyl form, or the 5- or 10-formyl forms. This pathway describes the conversion of pre-existing 5,10-methylene-tetrahydrofolate and N10-formyl-tetrahydrofolate to tetrahydrofolate.

As vertebrates are not able to synthesize folate in vivo, they are absolutely dependent on nutritional sources, making folate a vitamin. Food folates exist mainly as the polyglutamylated forms N5-methyl-tetrahydrofolate and N10-formyl-tetrahydrofolate (formyl-H4PteGlun) [PMID 405403]. The polyglutamyl folates are first hydrolyzed to monoglutamate forms by γ-glutamyl hydrolase, and subsequently metabolized into N5-methyl-tetrahydropteroyl mono-L-glutamate. More about that process is found at the pathway glutamate removal from folates.

Insufficient supply of the vitamin in vertebrates leads to anemia in adults, and has been shown to cause neural tube malformation in human embryos [PMID 11744531]. In addition, folate defficiency has been linked to a number of other birth defects, several types of cancer, dementia, affective disorders, Down's syndrom, and serious conditions affecting pregnancy outcome (for a review, see [PMID 11001804]).
